UBXN2B
Organism: Homo sapiens
Evidence: text mining, prediction, high-throughput screens or automatic expansion of pathway diagrams; not curated as such by hand
Identifier: Q14CS0
Protein name: UBX domain-containing protein 2B

Text-mined or predicted regulation:
Transcription factors without a cited paper, each regulates transcription of UBXN2B: CEBPA, CTCF, E2F4, EGR1, GATA3, HNF4A, STAT1, TFAP2C [PAZAR, DoRothEA confidence D]; ETS1 [JASPAR, PAZAR, DoRothEA confidence C]